# One carbon pool by folate - Fusarium oxysporum
KEGG pathway fox00670
Organism: Fusarium oxysporum (Eukaryotes > Fungi > Ascomycetes > Sordariomycetes)
The steps and any description are KEGG's general ones. This genome's genes are matched to them by orthology.
Class: Metabolism > Metabolism of cofactors and vitamins

[C1-unit interconversion, eukaryotes (module M00141, complete in this genome)]
(1) Tetrahydrofolate <=> 5,10-Methylenetetrahydrofolate. 5,10-Methylenetetrahydrofolate + Glycine + H2O <=> Tetrahydrofolate + L-Serine (R00945, EC 2.1.2.1). Catalysed by glycine hydroxymethyltransferase: FOXG_03471, FOXG_05554, FOXG_08042.
(2) 5,10-Methylenetetrahydrofolate <=> 5,10-Methenyltetrahydrofolate. 5,10-Methylenetetrahydrofolate + NADP+ <=> 5,10-Methenyltetrahydrofolate + NADPH (R01220, EC 1.5.1.5). Catalysed by methylenetetrahydrofolate dehydrogenase (NADP+) / methenyltetrahydrofolate cyclohydrolase / formyltetrahydrofolate synthetase: FOXG_05185. Alternatively: 5,10-Methylenetetrahydrofolate + NAD+ <=> 5,10-Methenyltetrahydrofolate + NADH (R01218, EC 1.5.1.15). Catalysed by methylenetetrahydrofolate dehydrogenase (NAD+): FOXG_00634.
(3) 5,10-Methenyltetrahydrofolate <=> 10-Formyltetrahydrofolate. 5,10-Methenyltetrahydrofolate + H2O <=> 10-Formyltetrahydrofolate + H+ (R01655, EC 3.5.4.9). Catalysed by methylenetetrahydrofolate dehydrogenase (NADP+) / methenyltetrahydrofolate cyclohydrolase / formyltetrahydrofolate synthetase: FOXG_05185.
(4) 10-Formyltetrahydrofolate <=> Tetrahydrofolate. Tetrahydrofolate + Formate + ATP <=> ADP + Orthophosphate + 10-Formyltetrahydrofolate (R00943, EC 6.3.4.3). Catalysed by methylenetetrahydrofolate dehydrogenase (NADP+) / methenyltetrahydrofolate cyclohydrolase / formyltetrahydrofolate synthetase: FOXG_05185.

[Methionine degradation (module M00035, complete in this genome)]
(1) L-Methionine => S-Adenosyl-L-methionine. Orthophosphate + Diphosphate + S-Adenosyl-L-methionine <=> ATP + L-Methionine + H2O (R00177, EC 2.5.1.6). Catalysed by S-adenosylmethionine synthetase: FOXG_00630.
(2) S-Adenosyl-L-methionine => S-Adenosyl-L-homocysteine. S-Adenosyl-L-methionine + DNA cytosine <=> S-Adenosyl-L-homocysteine + 5-Methylcytosine in DNA (R04858, EC 2.1.1.37). Catalysed by DNA (cytosine-5)-methyltransferase 1: FOXG_03151, FOXG_12693.
(3) S-Adenosyl-L-homocysteine => L-Homocysteine. S-Adenosyl-L-homocysteine + H2O <=> Adenosine + L-Homocysteine (R00192, EC 3.13.2.1). Catalysed by adenosylhomocysteinase: FOXG_09273.
(4) L-Serine + L-Homocysteine => L-Cystathionine. L-Serine + L-Homocysteine <=> L-Cystathionine + H2O (R01290, EC 4.2.1.22). Catalysed by cystathionine beta-synthase: FOXG_02418.

[Further reactions]
L-Cystathionine => L-Cysteine. L-Cystathionine + H2O <=> L-Cysteine + Ammonia + 2-Oxobutanoate (R01001, EC 4.4.1.1). Catalysed by cystathionine gamma-lyase: FOXG_00214.
Tetrahydrofolate + N,N-Dimethylglycine => 5,10-Methylenetetrahydrofolate + Sarcosine. N,N-Dimethylglycine + Tetrahydrofolate + Oxygen <=> Sarcosine + 5,10-Methylenetetrahydrofolate + Hydrogen peroxide (R01564, EC 1.5.3.10). Catalysed by dimethylglycine oxidase: FOXG_12340.
Tetrahydrofolate <=> 5,10-Methylenetetrahydrofolate. [Protein]-S8-aminomethyldihydrolipoyllysine + Tetrahydrofolate <=> Dihydrolipoylprotein + 5,10-Methylenetetrahydrofolate + Ammonia (R04125, EC 2.1.2.10). Catalysed by glycine cleavage system T protein (aminomethyltransferase): FOXG_00240.
5,10-Methylenetetrahydrofolate => 5-Methyltetrahydrofolate. 5-Methyltetrahydrofolate + NADP+ <=> 5,10-Methylenetetrahydrofolate + NADPH + H+ (R01224, EC 1.5.1.53). Catalysed by methylenetetrahydrofolate reductase (NADPH): FOXG_01673, FOXG_06273.
5,10-Methylenetetrahydrofolate <=> Dihydrofolate. dUMP + 5,10-Methylenetetrahydrofolate <=> Dihydrofolate + dTMP (R02101, EC 2.1.1.45). Catalysed by thymidylate synthase: FOXG_00359.
Dihydrofolate <=> Tetrahydrofolate. Tetrahydrofolate + NAD+ <=> Dihydrofolate + NADH + H+ (R00936, EC 1.5.1.3). Catalysed by dihydrofolate reductase: FOXG_02192.
Dihydrofolate <=> Tetrahydrofolate. Tetrahydrofolate + NADP+ <=> Dihydrofolate + NADPH + H+ (R00939, EC 1.5.1.3). Catalysed by dihydrofolate reductase: FOXG_02192.
5,10-Methenyltetrahydrofolate => Folinic acid. Folinic acid <=> 5,10-Methenyltetrahydrofolate + H2O (R02300, EC 2.1.2.10). Catalysed by glycine cleavage system T protein (aminomethyltransferase): FOXG_00240.
Folinic acid => 5,10-Methenyltetrahydrofolate. ATP + Folinic acid + H+ <=> ADP + Orthophosphate + 5,10-Methenyltetrahydrofolate (R02301, EC 6.3.3.2). Catalysed by 5-formyltetrahydrofolate cyclo-ligase: FOXG_08279.
5,10-Methenyltetrahydrofolate => Tetrahydrofolate. 5'-Phosphoribosylglycinamide + 5,10-Methenyltetrahydrofolate + H2O <=> 5'-Phosphoribosyl-N-formylglycinamide + Tetrahydrofolate (R04326, EC 2.1.2.2). Catalysed by phosphoribosylglycinamide formyltransferase: FOXG_03225.
10-Formyltetrahydrofolate => Tetrahydrofolate. 10-Formyltetrahydrofolate + H2O <=> Formate + Tetrahydrofolate (R00944, EC 3.5.1.10). Catalysed by formyltetrahydrofolate deformylase: FOXG_09037.
10-Formyltetrahydrofolate <=> Tetrahydrofolate. 10-Formyltetrahydrofolate + 5'-Phosphoribosylglycinamide <=> Tetrahydrofolate + 5'-Phosphoribosyl-N-formylglycinamide (R04325, EC 2.1.2.2). Catalysed by phosphoribosylglycinamide formyltransferase: FOXG_03225.
10-Formyltetrahydrofolate <=> Tetrahydrofolate. 10-Formyltetrahydrofolate + 1-(5'-Phosphoribosyl)-5-amino-4-imidazolecarboxamide <=> Tetrahydrofolate + 1-(5'-Phosphoribosyl)-5-formamido-4-imidazolecarboxamide (R04560, EC 2.1.2.3). Catalysed by phosphoribosylaminoimidazolecarboxamide formyltransferase / IMP cyclohydrolase: FOXG_00421.
L-Homocysteine => L-Methionine. S-Methyl-L-methionine + L-Homocysteine <=> 2 L-Methionine (R11063, EC 2.1.1.10). Catalysed by homocysteine S-methyltransferase: FOXG_06028.
Folate => Tetrahydrofolate. Tetrahydrofolate + 2 NAD+ <=> Folate + 2 NADH + 2 H+ (R00937, EC 1.5.1.3). Catalysed by dihydrofolate reductase: FOXG_02192.
Folate => Tetrahydrofolate. Tetrahydrofolate + 2 NADP+ <=> Folate + 2 NADPH + 2 H+ (R00940, EC 1.5.1.3). Catalysed by dihydrofolate reductase: FOXG_02192.
Folate <=> Dihydrofolate. Dihydrofolate + NAD+ <=> Folate + NADH + H+ (R02235, EC 1.5.1.3). Catalysed by dihydrofolate reductase: FOXG_02192.
Folate <=> Dihydrofolate. Dihydrofolate + NADP+ <=> Folate + NADPH + H+ (R02236, EC 1.5.1.3). Catalysed by dihydrofolate reductase: FOXG_02192.

[Other genes on the map]
FOXG_03469: glycine dehydrogenase [K00281; EC 1.4.4.2]
FOXG_08155: dihydrolipoyl dehydrogenase [K00382; EC 1.8.1.4]

[Modules complete in this genome]
Methionine degradation (M00035)
C1-unit interconversion, eukaryotes (M00141)
Cysteine biosynthesis, homocysteine + serine => cysteine (M00338)
Glycine cleavage system (M00621)
